AGORA2 Acidobacterium capsulatum ATCC 51196: Unassigned
Organism: Acidobacterium capsulatum ATCC 51196
5 reactions and 4 genes.

- ATP + proton + Propionate -> Propinol adenylate + Diphosphate in the cytosol. Propanoate:CoA ligase (AMP-forming) irreversible, encoded by ACP_RS13390.
- Propinol adenylate + Coenzyme A <-> AMP + proton + Propanoyl-CoA in the cytosol. Propinol Adenylate:Coa Ligase (AMP-Forming) Ec:6.2.1.17 Ec:6.2.1.1, encoded by ACP_RS13390.
- ATP + D-glycerate -> 3-Phospho-D-glycerate + ADP + proton in the cytosol. ATP:(R)-Glycerate 3-Phosphotransferase Ec:2.7.1.31, encoded by ACP_RS01310.
- Isocitrate + Nicotinamide adenine dinucleotide phosphate <-> oxalatosuccinate(3-) + proton + Nicotinamide adenine dinucleotide phosphate - reduced in the cytosol. Isocitrate:NADP+ Oxidoreductase (Decarboxylating) Ec:1.1.1.42, encoded by ACP_RS04715 or ACP_RS00455.
- oxalatosuccinate(3-) + proton -> 2-Oxoglutarate + Carbon dioxide in the cytosol. Oxalosuccinate:NADP+ Oxidoreductase (Decarboxylating) Ec:1.1.1.42, encoded by ACP_RS04715 or ACP_RS00455.